L-proline degradation into L-glutamate in Fusarium napiforme

Class: Amino-acid degradation. Proteins placed by automatic annotation (unreviewed entries).

Sub-pathway: L-glutamate from L-proline
Step 2 of 2: L-glutamate gamma-semialdehyde dehydrogenase (EC 1.2.1.88). Genes: FNAPI_9152 (A0A8H5J308), FNAPI_7475 (A0A8H5JDJ5), FNAPI_262 (A0A8H5K927)
  L-glutamate 5-semialdehyde + NAD(+) + H2O = L-glutamate + NADH + 2 H(+) [RHEA:30235]
